Protein modification > phosphorylation > STE protein kinase superfamily > protein kinase (MAP3K-MEKK)
Glycine max, MapMan bin assignment (PLAZA 5.0)

Identifier: 18.4.2.2
Parent bin: Protein modification > phosphorylation > STE protein kinase superfamily

Genes assigned to this bin (48):
- LOC100803471 (MAP3K epsilon protein kinase 1)
- LOC100813256 (MAP3K epsilon protein kinase 1)
- LOC100786810 (mitogen-activated protein kinase kinase kinase NPK1)
- Glyma.04G036300
- LOC100796935 (mitogen-activated protein kinase kinase kinase 5)
- LOC100794648 (mitogen-activated protein kinase kinase kinase 18)
- LOC100819999 (mitogen-activated protein kinase kinase kinase 1)
- LOC100792783 (mitogen-activated protein kinase kinase kinase YODA)
- LOC100816949 (mitogen-activated protein kinase kinase kinase 20)
- LOC100819177 (mitogen-activated protein kinase kinase kinase 1)
- LOC100802174 (mitogen-activated protein kinase kinase kinase 18)
- LOC100820552 (mitogen-activated protein kinase kinase kinase 1)
- LOC100778553 (mitogen-activated protein kinase kinase kinase 1)
- LOC100806902 (mitogen-activated protein kinase kinase kinase 1)
- LOC100798028 (mitogen-activated protein kinase kinase kinase 1)
- LOC100813122 (mitogen-activated protein kinase kinase kinase 3)
- LOC100795863 (mitogen-activated protein kinase kinase kinase NPK1)
- LOC100798607 (mitogen-activated protein kinase kinase kinase 2-like)
- LOC100779001 (mitogen-activated protein kinase kinase kinase NPK1)
- LOC100797994 (mitogen-activated protein kinase kinase kinase YODA)
- LOC100816259 (mitogen-activated protein kinase kinase kinase 5)
- LOC100776227 (mitogen-activated protein kinase kinase kinase 18)
- LOC100819762 (mitogen-activated protein kinase kinase kinase YODA)
- LOC100819665 (mitogen-activated protein kinase kinase kinase 18)
- LOC100799752 (mitogen-activated protein kinase kinase kinase 20)
- LOC100786897 (mitogen-activated protein kinase kinase kinase 18)
- MEKK (MAPK/ERK kinase kinase family protein)
- LOC100777350 (mitogen-activated protein kinase kinase kinase YODA)
- LOC100787920 (mitogen-activated protein kinase kinase kinase YODA)
- LOC100814422 (mitogen-activated protein kinase kinase kinase YODA)
- LOC100804518 (mitogen-activated protein kinase kinase kinase NPK1)
- LOC100807806 (mitogen-activated protein kinase kinase kinase 1)
- LOC100819530 (mitogen-activated protein kinase kinase kinase 5)
- LOC100793654 (mitogen-activated protein kinase kinase kinase 5)
- LOC100780004 (mitogen-activated protein kinase kinase kinase 3)
- LOC100782929 (mitogen-activated protein kinase kinase kinase YODA)
- LOC100807131 (mitogen-activated protein kinase kinase kinase 18)
- LOC100807537 (mitogen-activated protein kinase kinase kinase NPK1)
- LOC100799550 (mitogen-activated protein kinase kinase kinase 20)
- LOC100782937 (mitogen-activated protein kinase kinase kinase 20)
- LOC100803026 (mitogen-activated protein kinase kinase kinase 5)
- LOC100818366 (mitogen-activated protein kinase kinase kinase 18)
- LOC100787064 (mitogen-activated protein kinase kinase kinase 3)
- LOC100790701 (mitogen-activated protein kinase kinase kinase 5)
- LOC100797801 (mitogen-activated protein kinase kinase kinase 18)
- LOC100780263 (mitogen-activated protein kinase kinase kinase 3)
- LOC100797177 (mitogen-activated protein kinase kinase kinase 20)
- LOC100781764 (mitogen-activated protein kinase kinase kinase 5)
